A KEGG organism pathway
Organism: Cupriavidus pauculus (Prokaryotes > Bacteria > Betaproteobacteria > Cupriavidus)
Derived from the reference map by orthology, which does not show that the pathway is active here.

Reaction sequence 1:
(1) L-Glutamate => L-Glutamyl-tRNA(Glu). tRNA(Glu) + L-Glutamate + ATP <=> L-Glutamyl-tRNA(Glu) + Diphosphate + AMP (R05578, EC 6.1.1.17). Catalysed by glutamyl-tRNA synthetase: EHF44_11965.
(2) L-Glutamyl-tRNA(Glu) => (S)-4-Amino-5-oxopentanoate. L-Glutamyl-tRNA(Glu) + NADPH + H+ <=> (S)-4-Amino-5-oxopentanoate + tRNA(Glu) + NADP+ (R04109, EC 1.2.1.70). Catalysed by glutamyl-tRNA reductase: EHF44_07350.
(3) (S)-4-Amino-5-oxopentanoate => 5-Aminolevulinate. 5-Aminolevulinate <=> (S)-4-Amino-5-oxopentanoate (R02272, EC 5.4.3.8). Catalysed by glutamate-1-semialdehyde 2,1-aminomutase: hemL (EHF44_02295).
(4) 5-Aminolevulinate => Porphobilinogen. 2 5-Aminolevulinate <=> Porphobilinogen + 2 H2O (R00036, EC 4.2.1.24). Catalysed by porphobilinogen synthase: hemB (EHF44_06860).
(5) Porphobilinogen => Hydroxymethylbilane. 4 Porphobilinogen + H2O <=> Hydroxymethylbilane + 4 Ammonia (R00084, EC 2.5.1.61). Catalysed by hydroxymethylbilane synthase: EHF44_09120.
(6) Hydroxymethylbilane => Uroporphyrinogen III. Hydroxymethylbilane <=> Uroporphyrinogen III + H2O (R03165, EC 4.2.1.75). Catalysed by uroporphyrinogen III methyltransferase / synthase: hemX (EHF44_09125).
(7) Uroporphyrinogen III => Coproporphyrinogen III. Uroporphyrinogen III <=> Coproporphyrinogen III + 4 CO2 (R03197, EC 4.1.1.37). Catalysed by uroporphyrinogen decarboxylase: EHF44_05995.
(8) Coproporphyrinogen III => Protoporphyrinogen IX. Coproporphyrinogen III + Oxygen <=> Protoporphyrinogen IX + 2 CO2 + 2 H2O (R03220, EC 1.3.3.3). Catalysed by coproporphyrinogen III oxidase: EHF44_01740. Alternatively: Coproporphyrinogen III + 2 S-Adenosyl-L-methionine <=> Protoporphyrinogen IX + 2 CO2 + 2 L-Methionine + 2 5'-Deoxyadenosine (R06895, EC 1.3.98.3). Catalysed by oxygen-independent coproporphyrinogen III oxidase: hemN (EHF44_06090).
(9) Protoporphyrinogen IX => Protoporphyrin. Protoporphyrinogen IX + 3 Acceptor <=> Protoporphyrin + 3 Reduced acceptor (R12605, EC 1.3.99.-). Catalysed by protoporphyrinogen IX oxidase: EHF44_08215.
(10) Protoporphyrin => Heme. Protoporphyrin + Fe2+ <=> Heme + 2 H+ (R00310, EC 4.98.1.1). Catalysed by protoporphyrin/coproporphyrin ferrochelatase: EHF44_17360.

Reaction sequence 2:
(1) Cob(II)yrinate a,c diamide => Adenosyl cobyrinate a,c diamide. 2 ATP + 2 Cob(II)yrinate a,c diamide + [Reduced NADPH---hemoprotein reductase] <=> 2 Triphosphate + 2 Adenosyl cobyrinate a,c diamide + [Oxidized NADPH---hemoprotein reductase] (R12184, EC 2.5.1.17). Catalysed by cob(I)alamin adenosyltransferase: EHF44_08445; cob(I)alamin adenosyltransferase: cobO (EHF44_08980).
(2) Adenosyl cobyrinate a,c diamide => Adenosyl cobyrinate hexaamide. Adenosyl cobyrinate a,c diamide + 4 L-Glutamine + 4 ATP + 4 H2O <=> Adenosyl cobyrinate hexaamide + 4 L-Glutamate + 4 Orthophosphate + 4 ADP (R05225, EC 6.3.5.10). Catalysed by adenosylcobyric acid synthase: EHF44_09020.
(3) Adenosyl cobyrinate hexaamide => Adenosyl cobinamide. ATP + Adenosyl cobyrinate hexaamide + (R)-1-Aminopropan-2-ol <=> ADP + Orthophosphate + Adenosyl cobinamide (R07302, EC 6.3.1.10). Catalysed by cobalamin biosynthesis protein CobC: EHF44_09005; adenosylcobinamide-phosphate synthase: EHF44_09010, EHF44_10090.
(4) Adenosyl cobinamide => Adenosyl cobinamide phosphate. Adenosyl cobinamide + ATP <=> Adenosyl cobinamide phosphate + ADP (R05221, EC 2.7.1.156). Catalysed by adenosylcobinamide kinase / adenosylcobinamide-phosphate guanylyltransferase: EHF44_09015. Alternatively: Adenosyl cobinamide + GTP <=> Adenosyl cobinamide phosphate + GDP (R06558, EC 2.7.1.156). Catalysed by adenosylcobinamide kinase / adenosylcobinamide-phosphate guanylyltransferase: EHF44_09015.
Alternative to steps 3-4: Adenosyl cobyrinate hexaamide => Adenosyl cobinamide phosphate. Adenosyl cobyrinate hexaamide + D-1-Aminopropan-2-ol O-phosphate + ATP <=> Adenosyl cobinamide phosphate + ADP + Orthophosphate (R06529, EC 6.3.1.10). Catalysed by cobalamin biosynthesis protein CobC: EHF44_09005; adenosylcobinamide-phosphate synthase: EHF44_09010, EHF44_10090.
(5) Adenosyl cobinamide phosphate => Adenosine-GDP-cobinamide. Adenosyl cobinamide phosphate + GTP <=> Adenosine-GDP-cobinamide + Diphosphate (R05222, EC 2.7.7.62). Catalysed by adenosylcobinamide kinase / adenosylcobinamide-phosphate guanylyltransferase: EHF44_09015.
(6) New starting compound: Dimethylbenzimidazole => N1-(5-Phospho-alpha-D-ribosyl)-5,6-dimethylbenzimidazole. Nicotinate D-ribonucleotide + Dimethylbenzimidazole <=> Nicotinate + N1-(5-Phospho-alpha-D-ribosyl)-5,6-dimethylbenzimidazole + H+ (R04148, EC 2.4.2.21). Catalysed by nicotinate-nucleotide--dimethylbenzimidazole phosphoribosyltransferase: cobT (EHF44_08985).
(7) N1-(5-Phospho-alpha-D-ribosyl)-5,6-dimethylbenzimidazole => alpha-Ribazole. N1-(5-Phospho-alpha-D-ribosyl)-5,6-dimethylbenzimidazole + H2O <=> alpha-Ribazole + Orthophosphate (R04594, EC 3.1.3.73). Catalysed by alpha-ribazole phosphatase: EHF44_08995.
(8) Adenosine-GDP-cobinamide + alpha-Ribazole => Cobamide coenzyme. Cobamide coenzyme + GMP <=> Adenosine-GDP-cobinamide + alpha-Ribazole (R05223, EC 2.7.8.26). Catalysed by adenosylcobinamide-GDP ribazoletransferase: EHF44_08990.

Further reactions:
Uroporphyrinogen III => Precorrin 2. 2 S-Adenosyl-L-methionine + Uroporphyrinogen III <=> 2 S-Adenosyl-L-homocysteine + Precorrin 2 (R03194, EC 2.1.1.107). Catalysed by uroporphyrin-III C-methyltransferase: cobA (EHF44_07530), cobA (EHF44_08865); uroporphyrinogen III methyltransferase / synthase: hemX.
Sirohydrochlorin => Cobalt-sirohydrochlorin. Sirohydrochlorin + Cobalt ion <=> Cobalt-sirohydrochlorin + 2 H+ (R05807, EC 4.99.1.3). Catalysed by sirohydrochlorin cobaltochelatase: EHF44_08870.
Cobyrinate => Cob(II)yrinate a,c diamide. Cobyrinate + 2 L-Glutamine + 2 ATP + 2 H2O <=> Cob(II)yrinate a,c diamide + 2 L-Glutamate + 2 ADP + 2 Orthophosphate (R05815, EC 6.3.5.11). Catalysed by cobyrinic acid a,c-diamide synthase: EHF44_20145.
Hydrogenobyrinate => Hydrogenobyrinate a,c diamide. Hydrogenobyrinate + 2 L-Glutamine + 2 ATP + 2 H2O <=> Hydrogenobyrinate a,c diamide + 2 Orthophosphate + 2 L-Glutamate + 2 ADP (R05224, EC 6.3.5.9). Catalysed by cobyrinic acid a,c-diamide synthase: EHF44_20145.
Hydrogenobyrinate a,c diamide => Cob(II)yrinate a,c diamide. Hydrogenobyrinate a,c diamide + Cobalt ion + ATP + H2O <=> Cob(II)yrinate a,c diamide + Orthophosphate + ADP + H+ (R05227, EC 6.6.1.2). Catalysed by cobaltochelatase CobN: cobN (EHF44_19100), EHF44_19110; cobaltochelatase CobS: EHF44_01590; cobaltochelatase CobT: EHF44_01585.
Coproporphyrin III => Fe-coproporphyrin III. Fe-coproporphyrin III + 2 H+ <=> Coproporphyrin III + Fe2+ (R11329, EC 4.99.1.9). Catalysed by protoporphyrin/coproporphyrin ferrochelatase: EHF44_17360.
Siroheme => 12,18-Didecarboxysiroheme. Siroheme <=> 12,18-Didecarboxysiroheme + 2 CO2 (R12000, EC 4.1.1.111). Catalysed by siroheme decarboxylase: EHF44_07510, EHF44_07515, EHF44_24455, EHF44_07505.
Cob(I)yrinate a,c diamide => Adenosyl cobyrinate a,c diamide. Cob(I)yrinate a,c diamide + ATP <=> Adenosyl cobyrinate a,c diamide + Triphosphate (R05220, EC 2.5.1.17). Catalysed by cob(I)alamin adenosyltransferase: EHF44_08445; cob(I)alamin adenosyltransferase: cobO.
Uroporphyrinogen I => Coproporphyrinogen I. Uroporphyrinogen I <=> Coproporphyrinogen I + 4 CO2 (R04972, EC 4.1.1.37). Catalysed by uroporphyrinogen decarboxylase: EHF44_05995.
Protoporphyrin => Magnesium protoporphyrin. ATP + Protoporphyrin + Magnesium cation + H2O <=> ADP + Orthophosphate + Magnesium protoporphyrin + 2 H+ (R03877, EC 6.6.1.1). Catalysed by magnesium chelatase subunit I: EHF44_19095.
Fe2+ => Fe3+. Oxygen + 4 Fe2+ + 4 H+ <=> 4 Fe3+ + 2 H2O (R00078, EC 1.16.3.1). Catalysed by bacterioferritin: bfr (EHF44_04460), EHF44_21410, bfr (EHF44_04140).
Heme => Heme O. Heme + H2O + trans,trans-Farnesyl diphosphate <=> Heme O + Diphosphate (R07411, EC 2.5.1.141). Catalysed by heme o synthase: EHF44_04030.
Heme O => Heme A. Heme O + H2O + 2 Acceptor <=> Heme A + 2 Reduced acceptor (R07412, EC 1.17.99.9). Catalysed by heme a synthase: EHF44_04035.
Dihydro-heme d1 => Heme d1. Dihydro-heme d1 + Acceptor <=> Heme d1 + Reduced acceptor (R12698). Catalysed by dihydro-heme d1 dehydrogenase: EHF44_07525.
Cob(I)alamin => Cobamide coenzyme. ATP + Cob(I)alamin <=> Triphosphate + Cobamide coenzyme (R01492, EC 2.5.1.17). Catalysed by cob(I)alamin adenosyltransferase: EHF44_08445; cob(I)alamin adenosyltransferase: cobO.
Cobinamide => Adenosyl cobinamide. ATP + Cobinamide <=> Triphosphate + Adenosyl cobinamide (R07268, EC 2.5.1.17). Catalysed by cob(I)alamin adenosyltransferase: EHF44_08445; cob(I)alamin adenosyltransferase: cobO.

Compounds on the reference map, across all species:
L-Glutamate; Heme; Glycine; L-Threonine; Cobamide coenzyme; 5-Aminolevulinate; Bilirubin; Biliverdin; Cytochrome c; Cob(II)alamin; Siroheme; Cob(I)alamin; Porphobilinogen; Aquacob(III)alamin; Hydroxymethylbilane; Uroporphyrinogen III; Protoporphyrinogen IX; Hemoglobin; Chlorophyllide; Protoporphyrin; Precorrin 2; Uroporphyrin III; 4,5-Dioxopentanoate; Cyanocobalamin; Protochlorophyllide; L-Glutamyl-tRNA(Glu); Transferrin[Fe(II)]2; Dimethylbenzimidazole; Transferrin[Fe(III)]2; (R)-1-Aminopropan-2-ol; Coproporphyrinogen III; Aminoimidazole ribotide; Magnesium protoporphyrin; (S)-4-Amino-5-oxopentanoate; D-1-Aminopropan-2-ol O-phosphate; Magnesium protoporphyrin monomethyl ester; N1-(5-Phospho-alpha-D-ribosyl)-5,6-dimethylbenzimidazole; Chlorophyll a; Chlorophyll b; Uroporphyrinogen I; Uroporphyrin I; Coproporphyrinogen I; Coproporphyrin I; Coproporphyrin III; Precorrin 3A; Cobyrinate; Cobinamide; alpha-Ribazole; Coenzyme F430; Sirohydrochlorin; Apoferritin; Apotransferrin; Oxyhemoglobin; Myoglobin; Cytochrome a; Catalase; Peroxidase; (3Z)-Phycocyanobilin; Bilirubin beta-diglucuronide; L-Urobilinogen; I-Urobilinogen; D-Urobilinogen; L-Urobilin; Urobilin; D-Urobilin; Pheophytin a; Bacteriopheophytin; (3Z)-Phycoerythrobilin; (3Z)-Phytochromobilin; Precorrin 6Y; Precorrin 6X; Hydrogenobyrinate; Precorrin 3B; Precorrin 4; Precorrin 8X; Precorrin 5; Hydrogenobyrinate a,c diamide; Cob(II)yrinate a,c diamide; Cob(I)yrinate a,c diamide; Adenosyl cobyrinate a,c diamide; Adenosyl cobyrinate hexaamide; Adenosyl cobinamide; Adenosyl cobinamide phosphate; Adenosine-GDP-cobinamide; Bacteriochlorophyll a; Bacteriochlorophyll b; Cobalt-sirohydrochlorin; Cobalt-precorrin 4; Cobalt-precorrin 6; Cobalt-dihydro-precorrin 6; Cobalt-precorrin 8; 15,16-Dihydrobiliverdin; 13(1)-Hydroxy-magnesium-protoporphyrin IX 13-monomethyl ester; 13(1)-Oxo-magnesium-protoporphyrin IX 13-monomethyl ester; Divinylprotochlorophyllide; Divinyl chlorophyllide a; Divinylchlorophyll a; Zn-Bacteriochlorophyll a; L-Threonine O-3-phosphate; Fe2+; Fe3+; Heme A; Heme O; Cobalt-precorrin 5A; Cobalt-precorrin 5B; Cobalt-precorrin 7; 7(1)-Hydroxychlorophyllide a; Chlorophyllide b; Cobalt-factor III; Pheophorbide a; Red chlorophyll catabolite; Pyropheophorbide a; Primary fluorescent chlorophyll catabolite; 7(1)-Hydroxychlorophyll a; 3-Vinylbacteriochlorophyllide a; 3-Hydroxyethylbacteriochlorophyllide a; 3-Hydroxyethylchlorophyllide a; Bacteriochlorophyllide a; Bacteriochlorophyllide b; 8-Ethyl-12-methyl-3-vinylbacteriochlorophyllide d; Bacteriochlorophyllide d; Bacteriochlorophyllide c; Bacteriochlorophyll d; Bacteriochlorophyll c; Ferritin; 5-Oxo-delta-bilirubin; Geranylgeranyl bacteriochlorophyllide a; Fe-coproporphyrin III; 8,12-Diethyl-3-vinylbacteriochlorophyllide d; 12-Ethyl-8-propyl-3-vinylbacteriochlorophyllide d; 12-Ethyl-8-isobutyl-3-vinylbacteriochlorophyllide d; 8-Ethyl-12-methylbacteriochlorophyllide d; 8,12-Diethylbacteriochlorophyllide d; 12-Ethyl-8-propylbacteriochlorophyllide d; 12-Ethyl-8-isobutylbacteriochlorophyllide d; Geranylgeranyl bacteriochlorophyllide b; Nickel-sirohydrochlorin; Nickel-sirohydrochlorin a,c-diamide; 15,17(3)-Seco-F430-17(3)-acid; Bacteriochlorophyllide e; Biliverdin-IX-delta; Biliverdin-IX-beta; 5-Hydroxybenzimidazole; 12,18-Didecarboxysiroheme; Dihydro-heme d1; Heme d1; 5-Methoxybenzimidazole; 5-Methoxy-6-methylbenzimidazole

This pathway is Porphyrin metabolism - Cupriavidus pauculus.
KEGG pathway cpau00860
Class: Metabolism > Metabolism of cofactors and vitamins

Porphyrins are a group of chemical compounds with the backbone ring structure consisting of four linked pyrrole units. Metal complexes of porphyrins, as well as those of corrinoids with the one-carbon shorter ring structure, play important biological roles. They include iron-containing heme, magnesium-containing chlorophyll, nickel-containing coenzyme F430 and cobalt-containing cobamide (such as vitamin B12 coenzyme) as shown in this map.

Modules complete in this genome:
Heme biosynthesis, plants and bacteria, glutamate => heme (M00121)
Cobalamin biosynthesis, cobyrinate a,c-diamide => cobalamin (M00122)

Related pathways:
Purine metabolism; Alanine, aspartate and glutamate metabolism; Glycine, serine and threonine metabolism; Riboflavin metabolism
